Organism: Allostigmatella erecta. Proteins placed by automatic annotation (unreviewed entries).

Member: enoyl-[acyl-carrier-protein] reductase (NADH) (EC 1.3.1.9). Genes: SAMN05443639_12248 (A0A1I0L958)
  a 2,3-saturated acyl-[ACP] + NAD(+) = a (2E)-enoyl-[ACP] + NADH + H(+) [RHEA:10240]
Member: beta-ketoacyl-[acyl-carrier-protein] synthase III (EC 2.3.1.180). Genes: fabH (SAMN05443639_10766, A0A1I0JAS5)
  malonyl-[ACP] + acetyl-CoA + H(+) = 3-oxobutanoyl-[ACP] + CO2 + CoA [RHEA:12080]
Member: 3-oxoacyl-[acyl-carrier-protein] reductase (EC 1.1.1.100). Genes: SAMN05443639_10764 (A0A1I0J9F0)
  a (3R)-hydroxyacyl-[ACP] + NADP(+) = a 3-oxoacyl-[ACP] + NADPH + H(+) [RHEA:17397]
Member: beta-ketoacyl-[acyl-carrier-protein] synthase I (EC 2.3.1.41); beta-ketoacyl-[acyl-carrier-protein] synthase II (EC 2.3.1.179). Genes: SAMN05443639_102177 (A0A1I0CM54), SAMN05443639_10762 (A0A1I0J8T2)
  a fatty acyl-[ACP] + malonyl-[ACP] + H(+) = a 3-oxoacyl-[ACP] + holo-[ACP] + CO2 [RHEA:22836]
  (9Z)-hexadecenoyl-[ACP] + malonyl-[ACP] + H(+) = 3-oxo-(11Z)-octadecenoyl-[ACP] + holo-[ACP] + CO2 [RHEA:55040]
Other members. Genes: SAMN05443639_102497 (A0A1I0DGC7), acpP (SAMN05443639_10763, A0A1I0JAI3)

Pathway: fatty acid biosynthesis (lipid metabolism) in Allostigmatella erecta.
